Organism: Arabidopsis thaliana
Source: MapMan bin assignment (PLAZA 5.0)

Genes assigned to this bin (3):
- RANBP1 (RAN binding protein 1)
- SIRANBP (Pleckstrin homology (PH) domain superfamily protein)
- AT2G30060 (Pleckstrin homology (PH) domain superfamily protein)

MapMan bin: Protein translocation > nucleus > nucleocytoplasmic transport > Ran-activation accessory protein (RanBP1)
Identifier: 23.5.1.5
Parent bin: Protein translocation > nucleus > nucleocytoplasmic transport
